# GRK2
Organism: Homo sapiens
Modification: phosphorylation
Evidence: text mining, prediction, high-throughput screens or automatic expansion of pathway diagrams; not curated as such by hand; the effect may be indirect
Protein name: G protein-coupled receptor kinase 2

Proteins and sites reported downstream:
1. ADRA1B: Ser410 [RLIMS-P; PMID 9353340]
2. ARRB1: Ser412 [REACH; PMID 21799898]
3. CXCR4: Ser339 [Sparser; PMID 33073183]
4. EIF4B: Thr195 [PhosphoNetworks]; Ser311 [PhosphoNetworks]
5. IRS1: Ser307 [REACH, Sparser; PMID 21518983, 24812353, 25147759]
6. NFKBIA: Ser32 [RLIMS-P; PMID 19796012]
7. NOS3: Ser1177 [Sparser; PMID 22611498]
8. TP53: Ser46 [PhosphoNetworks]